GDP-alpha-D-mannose biosynthesis in Pardalotus punctatus

Class: Nucleotide-sugar biosynthesis. Proteins placed by automatic annotation (unreviewed entries).

Sub-pathway: alpha-D-mannose 1-phosphate from D-fructose 6-phosphate
Step 1 of 2: mannose-6-phosphate isomerase (EC 5.3.1.8). Genes: Mpi (PARPUN_R14143, A0A7L3IUA2)
  D-mannose 6-phosphate = D-fructose 6-phosphate [RHEA:12356]
Step 2 of 2: phosphomannomutase (EC 5.4.2.8). Genes: Pmm2 (PARPUN_R07651, A0A7L3I4H2), Pmm1 (PARPUN_R13267, A0A7L3IJS7)
  alpha-D-mannose 1-phosphate = D-mannose 6-phosphate [RHEA:11140]
